Peptide metabolism in Collinsella aerofaciens ERR1204034
Subsystem of AGORA2 Collinsella aerofaciens ERR1204034, a genome-scale metabolic model of Collinsella aerofaciens ERR1204034, version 2.01. It holds 18 reactions and 5 genes.

1. Hydrolysis of L-alanyl-L-aspartate (ALAASP1c), EC 3.4.11.23
   L-alanyl-L-aspartate + H2O <=> L-alanine + L-aspartate  (cytosol)
   Genes: (ERR1204034.contigs.RAST.CDS.1514 or ERR1204034.contigs.RAST.CDS.1733) or (ERR1204034.contigs.RAST.CDS.1043 or ERR1204034.contigs.RAST.CDS.506) or ERR1204034.contigs.RAST.CDS.1667

2. Hydrolysis of L-alanyl-L-glutamine (ALAGLN1c), EC 3.4.11.23
   L-alanyl-L-glutamine + H2O <=> L-alanine + L-glutamine  (cytosol)
   Genes: (ERR1204034.contigs.RAST.CDS.1514 or ERR1204034.contigs.RAST.CDS.1733) or (ERR1204034.contigs.RAST.CDS.506 or ERR1204034.contigs.RAST.CDS.1043) or ERR1204034.contigs.RAST.CDS.1667

3. Hydrolysis of L-alanyl-L-glutamate (ALAGLU1c), EC 3.4.11.23
   L-alanyl-L-glutamate + H2O <=> L-alanine + L-glutamate  (cytosol)
   Genes: (ERR1204034.contigs.RAST.CDS.1733 or ERR1204034.contigs.RAST.CDS.1514) or (ERR1204034.contigs.RAST.CDS.506 or ERR1204034.contigs.RAST.CDS.1043) or ERR1204034.contigs.RAST.CDS.1667

4. Hydrolysis of L-alanylglycine (ALAGLY1c), EC 3.4.11.23
   L-alanylglycine + H2O <=> L-alanine + Glycine  (cytosol)
   Genes: (ERR1204034.contigs.RAST.CDS.1514 or ERR1204034.contigs.RAST.CDS.1733) or (ERR1204034.contigs.RAST.CDS.1043 or ERR1204034.contigs.RAST.CDS.506) or ERR1204034.contigs.RAST.CDS.1667

5. Hydrolysis of L-alanyl-L-histidine (ALAHIS1c), EC 3.4.11.23
   L-alanyl-L-histidine + H2O <=> L-alanine + L-histidine  (cytosol)
   Genes: (ERR1204034.contigs.RAST.CDS.1514 or ERR1204034.contigs.RAST.CDS.1733) or (ERR1204034.contigs.RAST.CDS.506 or ERR1204034.contigs.RAST.CDS.1043) or ERR1204034.contigs.RAST.CDS.1667

6. Hydrolysis of L-alanyl-L-leucine (ALALEU1c), EC 3.4.11.23
   L-alanyl-L-leucine + H2O <=> L-alanine + L-leucine  (cytosol)
   Genes: (ERR1204034.contigs.RAST.CDS.1733 or ERR1204034.contigs.RAST.CDS.1514) or (ERR1204034.contigs.RAST.CDS.1043 or ERR1204034.contigs.RAST.CDS.506) or ERR1204034.contigs.RAST.CDS.1667

7. Hydrolysis of L-alanyl-L-threonine (ALATHR1c), EC 3.4.11.23
   L-alanyl-L-threonine + H2O <=> L-alanine + L-threonine  (cytosol)
   Genes: (ERR1204034.contigs.RAST.CDS.1733 or ERR1204034.contigs.RAST.CDS.1514) or (ERR1204034.contigs.RAST.CDS.1043 or ERR1204034.contigs.RAST.CDS.506) or ERR1204034.contigs.RAST.CDS.1667

8. Hydrolysis of L-methionyl-L-alanine (METALA1c), EC 3.4.11.23
   H2O + L-methionyl-L-alanine <=> L-alanine + L-methionine  (cytosol)
   Genes: (ERR1204034.contigs.RAST.CDS.1733 or ERR1204034.contigs.RAST.CDS.1514) or (ERR1204034.contigs.RAST.CDS.1043 or ERR1204034.contigs.RAST.CDS.506) or ERR1204034.contigs.RAST.CDS.1667

9. Hydrolysis of Glycyl-L-methionine (GLYMET1c), EC 3.4.11.23
   Glycyl-L-methionine + H2O <=> Glycine + L-methionine  (cytosol)
   Genes: (ERR1204034.contigs.RAST.CDS.1733 or ERR1204034.contigs.RAST.CDS.1514) or (ERR1204034.contigs.RAST.CDS.506 or ERR1204034.contigs.RAST.CDS.1043) or ERR1204034.contigs.RAST.CDS.1667

10. Hydrolysis of Glycyl-L-asparagine (GLYASN1c), EC 3.4.11.23
   Glycyl-L-asparagine + H2O <=> L-asparagine + Glycine  (cytosol)
   Genes: (ERR1204034.contigs.RAST.CDS.1514 or ERR1204034.contigs.RAST.CDS.1733) or (ERR1204034.contigs.RAST.CDS.1043 or ERR1204034.contigs.RAST.CDS.506) or ERR1204034.contigs.RAST.CDS.1667

11. Hydrolysis of Glycyl-L-aspartate (GLYASP1c), EC 3.4.11.23
   Glycyl-L-aspartate + H2O <=> L-aspartate + Glycine  (cytosol)
   Genes: (ERR1204034.contigs.RAST.CDS.1514 or ERR1204034.contigs.RAST.CDS.1733) or (ERR1204034.contigs.RAST.CDS.1043 or ERR1204034.contigs.RAST.CDS.506) or ERR1204034.contigs.RAST.CDS.1667

12. Hydrolysis of Glycyl-L-glutamine (GLYGLN1c), EC 3.4.11.23
   Glycyl-L-glutamine + H2O <=> L-glutamine + Glycine  (cytosol)
   Genes: (ERR1204034.contigs.RAST.CDS.1733 or ERR1204034.contigs.RAST.CDS.1514) or (ERR1204034.contigs.RAST.CDS.1043 or ERR1204034.contigs.RAST.CDS.506) or ERR1204034.contigs.RAST.CDS.1667

13. Hydrolysis of Glycyl-L-glutamate (GLYGLU1c), EC 3.4.11.23
   Glycyl-L-glutamate + H2O <=> L-glutamate + Glycine  (cytosol)
   Genes: (ERR1204034.contigs.RAST.CDS.1514 or ERR1204034.contigs.RAST.CDS.1733) or (ERR1204034.contigs.RAST.CDS.506 or ERR1204034.contigs.RAST.CDS.1043) or ERR1204034.contigs.RAST.CDS.1667

14. Hydrolysis of Glycylleucine (GLYLEUHYDROc), EC 3.4.11.2
   Glycylleucine + H2O <=> Glycine + L-leucine  (cytosol)
   Genes: (ERR1204034.contigs.RAST.CDS.1733 or ERR1204034.contigs.RAST.CDS.1514) or (ERR1204034.contigs.RAST.CDS.1043 or ERR1204034.contigs.RAST.CDS.506) or ERR1204034.contigs.RAST.CDS.1667

15. Hydrolysis of Glycylphenylalanine (GLYPHEHYc), EC 3.4.11.2
   Glycylphenylalanine + H2O <=> Glycine + L-phenylalanine  (cytosol)
   Genes: (ERR1204034.contigs.RAST.CDS.1733 or ERR1204034.contigs.RAST.CDS.1514) or (ERR1204034.contigs.RAST.CDS.506 or ERR1204034.contigs.RAST.CDS.1043) or ERR1204034.contigs.RAST.CDS.1667

16. Hydrolysis of Prolylglycine (GLYPROPRO1c), EC 3.4.13.18
   Glycylproline + H2O <=> Glycine + L-proline  (cytosol)
   Genes: (ERR1204034.contigs.RAST.CDS.1733 or ERR1204034.contigs.RAST.CDS.1514) or (ERR1204034.contigs.RAST.CDS.506 or ERR1204034.contigs.RAST.CDS.1043) or ERR1204034.contigs.RAST.CDS.1667

17. Hydrolysis of Glycyl-L-tyrosine (GLYTYR1c), EC 3.4.11.23
   Glycyl-L-tyrosine + H2O <=> Glycine + L-tyrosine  (cytosol)
   Genes: (ERR1204034.contigs.RAST.CDS.1514 or ERR1204034.contigs.RAST.CDS.1733) or (ERR1204034.contigs.RAST.CDS.506 or ERR1204034.contigs.RAST.CDS.1043) or ERR1204034.contigs.RAST.CDS.1667

18. Gly-Cys aminopeptidase (AMPTASEGC)
   Gly-Cys + H2O => L-cysteine + Glycine  (cytosol)
   Genes: (ERR1204034.contigs.RAST.CDS.1733 or ERR1204034.contigs.RAST.CDS.1514) or (ERR1204034.contigs.RAST.CDS.506 or ERR1204034.contigs.RAST.CDS.1043) or ERR1204034.contigs.RAST.CDS.1667

Genes: ERR1204034.contigs.RAST.CDS.1514, ERR1204034.contigs.RAST.CDS.1733, ERR1204034.contigs.RAST.CDS.1043, ERR1204034.contigs.RAST.CDS.506, ERR1204034.contigs.RAST.CDS.1667